CoA synthesis in Numidum massiliense mt3
Subsystem of AGORA2 Numidum massiliense mt3, a genome-scale metabolic model of Numidum massiliense mt3, version 2.01. It holds 10 reactions and 9 genes.
Reactions are grouped by the subsystem they have in other AGORA2 strains.

1. acyl-carrier protein synthase, EC 2.7.8.7
   apoprotein + CoA -> acyl carrier protein + H+ + adenosine 3,5-bismonophosphate(4-)  (cytoplasm)
   Genes: BN1247_RS13840

2. 3-methyl-2-oxobutanoate hydroxymethyltransferase, EC 2.1.2.11
   3-methyl-2-oxobutanoate + H2O + 5,10-Methylenetetrahydrofolate -> 2-Dehydropantoate + 5,6,7,8-Tetrahydrofolate  (cytoplasm)
   Genes: BN1247_RS06455

3. 2 dehydropantoate 2 reductase, EC 1.1.1.169
   2-Dehydropantoate + H+ + NADPH <-> NADP+ + (R)-Pantoate  (cytoplasm)
   Genes: BN1247_RS01885

4. pantothenate synthase, EC 6.3.2.1
   beta-alanine + ATP + (R)-Pantoate -> AMP + H+ + (R)-Pantothenate + Diphosphate  (cytoplasm)
   Genes: BN1247_RS06460

5. Pantothenate Kinase, EC 2.7.1.33
   ATP + (R)-Pantothenate -> D-4-Phosphopantothenate + ADP + H+  (cytoplasm)
   Genes: BN1247_RS14675 or BN1247_RS10340

6. Phosphopantothenate-Cysteine Ligase, EC 6.3.2.-, 6.3.2.5
   D-4-Phosphopantothenate + ATP + L-cysteine -> N-((R)-4-Phosphopantothenoyl)-L-cysteine + AMP + H+ + Diphosphate  (cytoplasm)
   Genes: BN1247_RS08165

7. Phosphopantothenoylcysteine Decarboxylase, EC 4.1.1.36
   N-((R)-4-Phosphopantothenoyl)-L-cysteine + H+ -> CO2 + Pantetheine 4-phosphate  (cytoplasm)
   Genes: BN1247_RS08165 and BN1247_RS08165

8. Phosphopantetheine Adenylyltransferase (Ec 2.7.7.3)
   ATP + H+ + Pantetheine 4-phosphate -> Dephospho-CoA + Diphosphate  (cytoplasm)
   Genes: BN1247_RS08075

9. Dephospho Coenzyme A Kinase, EC 2.7.1.24
   ATP + Dephospho-CoA -> ADP + CoA + H+  (cytoplasm)
   Genes: BN1247_RS01785

10. (R)-4-Phosphopantothenate:L-Cysteine Ligase Ec:6.3.2.5
   D-4-Phosphopantothenate + CTP + L-cysteine -> N-((R)-4-Phosphopantothenoyl)-L-cysteine + CMP + H+ + Diphosphate  (cytoplasm)
   Genes: BN1247_RS08165

Genes: BN1247_RS13840, BN1247_RS01785, BN1247_RS01885, BN1247_RS06455, BN1247_RS06460, BN1247_RS14675, BN1247_RS10340, BN1247_RS08165, BN1247_RS08075